Type IVB secretion/DNA transfer system in Chelativorans AA-79

Genome GCF_029457495.1 (Alphaproteobacteria); 1 of 7 orthologous groups present.

- DotG, Type IVB secretion/DNA transfer system protein DotG/IcmE, contains pentapeptide repeats (COG1357): PVE73_RS15705 (WP_277363145.1, 113 aa)
Not found in this genome: DotC (COG6034), DotD (COG6035), DotE (COG6036), DotF (COG6037), DotH (COG6038), DotN (COG6039)
